Organism: Quercus lobata
Source: MapMan bin assignment (PLAZA 5.0)

Carbamoyl phosphate synthetase heterodimer (3):
- CARA (carbamoyl phosphate synthetase A)
- CARB (carbamoyl phosphate synthetase B)
- QL10p011683

Ornithine carbamoyltransferase (1):
- OTC (ornithine carbamoyltransferase)

Argininosuccinate synthetase (2):
- LOC115964039 (argininosuccinate synthase, chloroplastic-like)
- LOC115964040 (arginosuccinate synthase family)

Argininosuccinate lyase (1):
- LOC115959665 (L-Aspartase-like family protein)

MapMan bin: Amino acid metabolism > biosynthesis > glutamate family > glutamate-derived amino acids > arginine
Identifier: 4.1.1.1.2
Parent bin: Amino acid metabolism > biosynthesis > glutamate family > glutamate-derived amino acids
Child terms with annotated genes: Amino acid metabolism > biosynthesis > glutamate family > glutamate-derived amino acids > arginine > carbamoyl phosphate synthetase heterodimer (3); Amino acid metabolism > biosynthesis > glutamate family > glutamate-derived amino acids > arginine > ornithine carbamoyltransferase (1); Amino acid metabolism > biosynthesis > glutamate family > glutamate-derived amino acids > arginine > argininosuccinate synthetase (2); Amino acid metabolism > biosynthesis > glutamate family > glutamate-derived amino acids > arginine > argininosuccinate lyase (1)
